Nitrogen metabolism in Moesziomyces antarcticus

Class: Energy metabolism. Proteins placed by automatic annotation (unreviewed entries).

Member: glutamate synthase (NADH) (EC 1.4.1.14). Genes: PAN0_011d4380 (A0A081CHL2)
  2 L-glutamate + NAD(+) = L-glutamine + 2-oxoglutarate + NADH + H(+) [RHEA:13753]
Other members. Genes: PSANT_04622 (A0A5C3FRW8)
